A KEGG organism pathway
Organism: Mycolicibacter virginiensis (Prokaryotes > Bacteria > Actinomycetota > Mycolicibacter)
Genes are placed on KEGG's reference pathway by orthology. The organism may not use every step.

Reaction sequence 1 (genes listed for only part of it)
Step 1: CO2 + D-Ribulose 1,5-bisphosphate => 3-Phospho-D-glycerate. Reaction R00024. No gene is listed for this step.
Step 2: 3-Phospho-D-glycerate => 3-Phospho-D-glyceroyl phosphate. ATP + 3-Phospho-D-glycerate <=> ADP + 3-Phospho-D-glyceroyl phosphate (R01512, EC 2.7.2.3). Catalysed by phosphoglycerate kinase: MJO54_12710.
Step 3: 3-Phospho-D-glyceroyl phosphate => D-Glyceraldehyde 3-phosphate. D-Glyceraldehyde 3-phosphate + Orthophosphate + NAD+ <=> 3-Phospho-D-glyceroyl phosphate + NADH + H+ (R01061, EC 1.2.1.12). Catalysed by glyceraldehyde 3-phosphate dehydrogenase (phosphorylating): gap (MJO54_12715).
Step 4: D-Glyceraldehyde 3-phosphate <=> Glycerone phosphate (R01015, EC 5.3.1.1). Catalysed by triosephosphate isomerase (TIM): tpiA (MJO54_12705).
Step 5: D-Glyceraldehyde 3-phosphate + Glycerone phosphate => D-Fructose 1,6-bisphosphate. D-Fructose 1,6-bisphosphate <=> Glycerone phosphate + D-Glyceraldehyde 3-phosphate (R01068, EC 4.1.2.13). Catalysed by fructose-bisphosphate aldolase, class II: fbaA (MJO54_01845).
Step 6: D-Fructose 1,6-bisphosphate => D-Fructose 6-phosphate. D-Fructose 1,6-bisphosphate + H2O <=> D-Fructose 6-phosphate + Orthophosphate (R00762, EC 3.1.3.11). Catalysed by fructose-1,6-bisphosphatase II: glpX (MJO54_06015).
Step 7: D-Fructose 6-phosphate + D-Glyceraldehyde 3-phosphate <=> D-Erythrose 4-phosphate + D-Xylulose 5-phosphate (R01067, EC 2.2.1.1). Catalysed by transketolase: tkt (MJO54_12670).
Step 8: D-Erythrose 4-phosphate + Glycerone phosphate => Sedoheptulose 1,7-bisphosphate. Sedoheptulose 1,7-bisphosphate <=> Glycerone phosphate + D-Erythrose 4-phosphate (R01829, EC 4.1.2.13). Catalysed by fructose-bisphosphate aldolase, class II: fbaA.
Step 9: From the product of step 7: D-Erythrose 4-phosphate + D-Fructose 6-phosphate => Sedoheptulose 7-phosphate + D-Glyceraldehyde 3-phosphate. Sedoheptulose 7-phosphate + D-Glyceraldehyde 3-phosphate <=> D-Erythrose 4-phosphate + D-Fructose 6-phosphate (R08575, EC 2.2.1.2). Catalysed by transaldolase: tal (MJO54_12675).
Step 10: From the product of step 8: Sedoheptulose 1,7-bisphosphate => Sedoheptulose 7-phosphate. Reaction R01845. No gene is listed for this step.
Step 11: Sedoheptulose 7-phosphate + D-Glyceraldehyde 3-phosphate <=> D-Ribose 5-phosphate + D-Xylulose 5-phosphate (R01641, EC 2.2.1.1). Catalysed by transketolase: tkt.
Step 12: D-Ribose 5-phosphate <=> D-Ribulose 5-phosphate (R01056, EC 5.3.1.6). Catalysed by ribose 5-phosphate isomerase B: MJO54_07935.
Step 13: From the product of step 11: D-Xylulose 5-phosphate => D-Ribulose 5-phosphate. D-Ribulose 5-phosphate <=> D-Xylulose 5-phosphate (R01529, EC 5.1.3.1). Catalysed by ribulose-phosphate 3-epimerase: rpe (MJO54_12785).
Step 14: D-Ribulose 5-phosphate => D-Ribulose 1,5-bisphosphate. Reaction R01523. No gene is listed for this step.

Further reactions
* Oxaloacetate => (S)-Malate. (S)-Malate + NAD+ <=> Oxaloacetate + NADH + H+ (R00342, EC 1.1.1.37). Catalysed by malate dehydrogenase: MJO54_06850.

This pathway is Carbon fixation in photosynthetic organisms - Mycolicibacter virginiensis.
KEGG pathway mvm00710
Class: Metabolism > Energy metabolism
